Target: Ndufb11
Organism: Mus musculus (translated from human by orthology)
Evidence: text mining, prediction, high-throughput screens or automatic expansion of pathway diagrams; not curated as such by hand
Identifier: O09111
Protein name: NADH dehydrogenase [ubiquinone] 1 beta subcomplex subunit 11, mitochondrial

Text-mined or predicted regulation:
- Transcription factors without a cited paper, each regulates transcription of Ndufb11: Ets1 [PAZAR, DoRothEA confidence D]